Redox homeostasis > ascorbate-based redox regulation > ascorbate peroxidase (APX)
Triticum aestivum, MapMan bin assignment (PLAZA 5.0)

Identifier: 10.5.1
Parent bin: Redox homeostasis > ascorbate-based redox regulation

Genes assigned to this bin (30):
- LOC123043447 (probable L-ascorbate peroxidase 3, peroxisomal)
- LOC123043501 (L-ascorbate peroxidase 2, cytosolic)
- LOC123045501 (probable L-ascorbate peroxidase 7, chloroplastic)
- LOC123046551 (thylakoid lumenal 29 kDa protein, chloroplastic)
- LOC123048498 (probable L-ascorbate peroxidase 3, peroxisomal)
- LOC123051366 (L-ascorbate peroxidase 2, cytosolic)
- LOC123053349 (probable L-ascorbate peroxidase 7, chloroplastic)
- LOC123054409 (thylakoid lumenal 29 kDa protein, chloroplastic)
- LOC123085536 (L-ascorbate peroxidase 1, cytosolic)
- LOC123092501 (L-ascorbate peroxidase 1, cytosolic)
- LOC123097814 (L-ascorbate peroxidase 1, cytosolic)
- LOC123102836 (probable L-ascorbate peroxidase 6, chloroplastic/mitochondrial)
- LOC123111065 (probable L-ascorbate peroxidase 6, chloroplastic/mitochondrial)
- LOC123120058 (probable L-ascorbate peroxidase 6, chloroplastic/mitochondrial)
- LOC123130688 (probable L-ascorbate peroxidase 7, chloroplastic)
- LOC123140069 (probable L-ascorbate peroxidase 8, chloroplastic)
- LOC123146328 (probable L-ascorbate peroxidase 8, chloroplastic)
- LOC123151359 (putative L-ascorbate peroxidase 6)
- LOC123152520 (probable L-ascorbate peroxidase 4, peroxisomal)
- LOC123156422 (probable L-ascorbate peroxidase 4, peroxisomal)
- LOC123156818 (uncharacterized LOC123156818)
- LOC123164630 (probable L-ascorbate peroxidase 4, peroxisomal)
- LOC123165359 (putative L-ascorbate peroxidase 6)
- LOC123176406 (probable L-ascorbate peroxidase 7, chloroplastic)
- LOC123184518 (probable L-ascorbate peroxidase 3, peroxisomal)
- LOC123189249 (probable L-ascorbate peroxidase 7, chloroplastic)
- LOC123189251 (probable L-ascorbate peroxidase 7, chloroplastic)
- LOC123190287 (thylakoid lumenal 29 kDa protein, chloroplastic)
- LOC542880 (probable L-ascorbate peroxidase 8, chloroplastic)
- TraesCS2A03G0160200
